Organism: Acipenser ruthenus. Proteins placed by automatic annotation (unreviewed entries).

Sub-pathway: GDP-L-fucose from GDP-alpha-D-mannose
Step 1 of 2: GDP-mannose 4,6-dehydratase (EC 4.2.1.47). Genes: EOD39_7469 (A0A444U711)
  GDP-alpha-D-mannose = GDP-4-dehydro-alpha-D-rhamnose + H2O [RHEA:23820]

Not placed at a step:
Other members. Genes: EOD39_7470 (A0A444U6S0), EOD39_6632 (A0A444U9I4)

Pathway: GDP-L-fucose biosynthesis via de novo pathway (nucleotide-sugar biosynthesis) in Acipenser ruthenus.
